Organism: Cucumis sativus
Source: CucumberCyc enzyme list, placed on PMN pathways by enzyme name (computationally predicted pathway/genome database)

Steps:
1. L-aspartate + IMP + GTP => adenylosuccinate + phosphate + GDP + 2 H+ (EC 6.3.4.4)
   enzyme: adenylosuccinate synthetase, encoded by Cucsa.357280
2. adenylosuccinate => AMP + fumarate (EC 4.3.2.2)
   enzyme: adenylosuccinate lyase, encoded by Cucsa.164610
3. ATP + AMP <=> 2 ADP (EC 2.7.4.3)
   enzyme: adenylate kinase, encoded by Cucsa.052770, Cucsa.054270, Cucsa.132620, Cucsa.065700, Cucsa.157450, Cucsa.165900, Cucsa.391950, Cucsa.364230
4. ADP + a reduced thioredoxin => dADP + an oxidized thioredoxin + H2O (EC 1.17.4.1)
5. ATP + dADP => ADP + dATP (EC 2.7.4.6)
   no enzyme is linked to this step in the database

Genes (10): Cucsa.357280, Cucsa.164610, Cucsa.052770, Cucsa.054270, Cucsa.132620, Cucsa.065700, Cucsa.157450, Cucsa.165900, Cucsa.391950, Cucsa.364230

This is the pathway superpathway of adenosine nucleotides de novo biosynthesis I

Identifier: PWY-7229
Pathway class: Purine Nucleotide De Novo Biosynthesis
Sub-pathways: adenosine ribonucleotides de novo biosynthesis
Linked pathways: L-aspartate -> L-aspartate biosynthesis; IMP -> Inosine-5'-phosphate Biosynthesis
Evidence in the reference record: computational

Summary (from the reference record of this pathway):
The first purine nucleotide that is synthesized de novo is IMP (IMP). IMP is converted to adenylo-succinate by the enzyme adenylosuccinate synthetase, and the latter is converted to the first adenosine nucleotide, AMP (AMP), by the action of adenylosuccinate lyase. AMP is phosphorylated to ADP and subsequently to ATP. While the first phosphorylation is catalyzed by the dedicated enzyme adenylate kinase, reactions that convert ADP to ATP are numerous and found in multiple pathways, including fueling pathways such as anaerobic respiration, TCA-aerobic respiration, fermentation, and glycolysis. However, a major source for this conversion is the ATP synthase complex, which is membrane bound and utilizes the proton gradient across membranes to phosphorylate ADP. This is the reaction depicted in this pathway. ADP can also be converted to the deoxy form dADP (dADP) by the enzyme nucleoside diphosphate reductase. Once formed, dADP can be phosphorylated into the DNA building block dATP by the broad substrate range enzyme nucleoside diphosphate kinase. In bacterial systems genetic studies indicate that the majority of de novo purine biosynthetic genes are unlinked but may act as a single unit of regulation controlled by the `purR' repressor protein [PMID 2404765].
